Glutamine biosynthesis in Flammeovirga MY04

Genome GCF_001682195.2 (Bacteroidota); 6 of 6 orthologous groups present.

- GdhA, Glutamate dehydrogenase (COG0334; EC 1.4.1.2;EC 1.4.1.4): MY04_RS09235 (WP_066208893.1, 447 aa), MY04_RS12160 (WP_066210034.1, 423 aa), MY04_RS13505 (WP_066210332.1, 357 aa)
  L-glutamate + NAD(+) + H2O = 2-oxoglutarate + NH4(+) + NADH + H(+); L-glutamate + NADP(+) + H2O = 2-oxoglutarate + NH4(+) + NADPH + H(+)
- GlnA, Glutamine synthetase (COG0174; EC 6.3.1.2): MY04_RS02180 (WP_066205670.1, 452 aa)
  L-glutamate + NH4(+) + ATP = L-glutamine + ADP + phosphate + H(+)
- GltB1, Glutamate synthase domain 1 (COG0067; EC 1.4.1.13): MY04_RS08060 (WP_066208448.1, 1477 aa)
  2 L-glutamate + NADP(+) = L-glutamine + 2-oxoglutarate + NADPH + H(+)
- GltB2, Glutamate synthase domain 2 (COG0069; EC 1.4.1.13): MY04_RS08060 (WP_066208448.1, 1477 aa), MY04_RS12555 (WP_066210102.1, 537 aa)
  2 L-glutamate + NADP(+) = L-glutamine + 2-oxoglutarate + NADPH + H(+)
- GltB3, Glutamate synthase domain 3 (COG0070; EC 1.4.1.13): MY04_RS08060 (WP_066208448.1, 1477 aa)
  2 L-glutamate + NADP(+) = L-glutamine + 2-oxoglutarate + NADPH + H(+)
- GltD, NADPH-dependent glutamate synthase small chain (COG0493; EC 1.4.1.13): MY04_RS08055 (WP_066208446.1, 472 aa)
  2 L-glutamate + NADP(+) = L-glutamine + 2-oxoglutarate + NADPH + H(+)
